Quinolate metabolism in Myotis lucifugus

Class: Secondary metabolite metabolism. Proteins placed by automatic annotation (unreviewed entries).

Member: aminocarboxymuconate-semialdehyde decarboxylase (EC 4.1.1.45). Genes: ENSMLUG00000002949.2 (G1NZ16)
  (2Z,4Z)-2-amino-3-carboxymuconate 6-semialdehyde + H(+) = 2-aminomuconate 6-semialdehyde + CO2 [RHEA:16557]
